Neuroactive ligand signaling - Danio rerio (zebrafish)
KEGG pathway dre04082
Organism: Danio rerio (zebrafish) (Eukaryotes > Animals > Fishes > Cypriniformes)
The steps and any description are KEGG's general ones. This genome's genes are matched to them by orthology.
Class: Environmental Information Processing > Signaling molecules and interaction

Neuroactive ligand signaling is a process where receptors and ligands on the cell membrane initiate intracellular signaling pathways. It plays a crucial role in the development of various brain disorders.

## Interactions and regulation
  L-Glutamate is linked to grm1b group (grm1b, grm5b, grm1a, grm5a), grm7 group (grm7, grm2a, grm2b, grm3, grm6b, grm4, grm6a, grm8b, grm8a), grin2ca group (grin2ca, grin1b, grin2db, grin3bb, grin2cb, grin2ba, grin2da, grin2bb, grin2aa, grin3a, grin3ba, grin2ab, grin1a), gria2a group (gria2a, gria2b, gria3a, gria4b, gria3b, gria1b, gria4a, gria1a), grik3 group (grik3, grik2, grik4, grik1b, grik1a, grik5, si:ch211-264f5.8, 101885658 [GRIK2]) and slc1a7a group (slc1a7a, slc1a9, slc1a7b, slc1a3a, slc1a2b, slc1a1, slc1a3b, slc1a6, slc1a2a, slc1a8b, slc1a8a) (relation type not given).
  grm1b group activates gna11a/gnaq and gnas.
  gna11a/gnaq activates plcb3 group (plcb3, plcb4a, plcb1, plcb4b, plcb2).
  plcb3 group is linked to prkcg group (prkcg, prkcba, prkcab, prkcbb, prkcaa) via Diacylglycerol.
  gnas activates adcy8 group (adcy8, adcy9a, adcy9b, adcy1a, adcy2b, adcy6b, adcy5, adcy2a, adcy3b, adcy7, adcy1b, adcy6a, adcy3a, si:ch211-132f19.7, si:dkey-206f10.1).
  adcy8 group is linked to prkacba group (prkacba, prkacab, prkacbb, prkacaa) via 3',5'-Cyclic AMP.
  grm7 group activates gnai3 group (gnai3, gng13a, gng12b, gnb4a, gng4, gng3, gnb1a, gnaia, gnai2b, gngt2a, gngt1, gnai2a, gng5, gnb5b, gnao1a, gnao1b, gnai1, gnb3b, gng12a, gnb1b, gng7, gng13b, gnb3a, gnb4b, gnb2, gng2, gng8, gnb5a, gng10, gngt2b, si:ch211-286b5.5).
  gnai3 group inhibits adcy9a group (adcy8, adcy9a, adcy9b, adcy1a, adcy2b, adcy6b, adcy5, adcy2a, adcy3b, adcy7, gabrr1, gabrr2b, adcy1b, adcy6a, gabrr3a, adcy3a, gabrr2a, 100330554 [GABRR], si:ch211-132f19.7, si:dkey-206f10.1, 561083 [GABRR]).
  Calcium cation/Sodium cation is linked to grin2ca group (relation type not given).
  Sodium cation is linked to gria2a group (relation type not given).
  L-Adrenaline/L-Noradrenaline is linked to adra1ba group (adra1ba, adra1bb, adra1ab, adra1d, adra1aa), adrb2b/adrb1/adrb2a, adra2a group (adra2a, adra2b, adra2c, adra2da, adra2db, LOC100330650) and slc6a2 (relation type not given).
  adra1ba group activates gna11b/gna11a/gnaq.
  gna11b/gna11a/gnaq activates plcb3 group.
  adra2a group activates gnai3 group.
  gnai3 group inhibits adcy8 group.
  adrb2b/adrb1/adrb2a activates gnas.
  L-Adrenaline/L-Noradrenaline is linked to slc18a2/slc18a1 (relation type not given).
  Sodium cation/Calcium cation is linked to grik3 group (relation type not given).
  L-Glutamate is linked to slc17a6b group (slc17a6b, slc17a7b, slc17a6a, slc17a8, slc17a7a) (relation type not given).
  Histamine is linked to hrh1, hrh2b/hrh2a and hrh3/LOC100331077/LOC100334962 (relation type not given).
  hrh3/LOC100331077/LOC100334962 activates gnai3 group.
  hrh2b/hrh2a activates gnas.
  hrh1 activates gna11b/gna11a/gnaq.
  Histamine is linked to slc18a2/slc18a1 (relation type not given).
  4-Aminobutanoate is linked to gabbr1a group (gabbr1a, gabbr1b, gabbr2, 560647 [GABBR]), gabra2b group (gabra2b, gabra2a, gabrb1, gabrb2b, gabra3, gabrb2a, gabra6a, gabra4, gabrg2, gabrg1, gabra6b, gabrz, gabrzb, gabrb4, gabrp, gabrb3, gabrg3, gabrr1, gabrr2b, gabrr3a, gabrd, gabrr2a, gabra1, gabra5, 100330554 [GABRR], 561083 [GABRR]) and slc6a11b group (slc6a11b, slc6a13, slc6a22.1, slc6a1b, slc6a11a, slc6a22.2, slc6a1a, si:ch211-132b12.3, si:ch211-132b12.1, si:ch211-132b12.6, si:ch211-132b12.2, zgc:158427) (relation type not given).
  gabbr1a group activates gnai3 group.
  Glycine is linked to glra3 group (glra3, glra1, glrbb, glrba) and slc6a5/slc6a9 (relation type not given).
  Cl- is linked to glra3 group (relation type not given).
  4-Aminobutanoate is linked to slc32a1/si:dkey-126h10.1 (relation type not given).
  ATP/ADP/UTP is linked to p2ry1 group (p2ry1, p2ry11, p2ry6, p2ry2.1, p2ry2.3, p2ry2.2, si:dkey-78k11.9, 141377546 [P2RY4]) (relation type not given).
  p2ry1 group activates gna11b/gna11a/gnaq.
  ATP is linked to p2ry11 (relation type not given).
  p2ry11 activates gnas.
  Acetylcholine is linked to chrm3b group (chrm3b, chrm5a, chrm5b, chrm3a, chrm1a, chrm1b), chrm4b group (chrm4b, chrm4a, chrm2a, chrm2b) and chrnb5a group (chrnb5a, chrna8, chrna7a, chrna6, chrna4b, chrnb2, chrna11, chrna3, chrnb4, chrnb5b, LOC101882451) (relation type not given).
  chrm4b group activates gnai3 group.
  chrm3b group activates gna11b/gna11a/gnaq.
  Glycine is linked to slc32a1/si:dkey-126h10.1 (relation type not given).
  ADP/UDP-glucose is linked to p2ry12/p2ry13 (relation type not given).
  p2ry12/p2ry13 activates gnai3 group.
  ATP is linked to p2rx4a group (p2rx4a, p2rx5, p2rx1, p2rx2, p2rx8, p2rx3b, p2rx4b, p2rx3a) (relation type not given).
  ATP is linked to adora1b group (adora1b, adora3a.1, adora3a.2, 100007535 [ADORA1], 100330487 [ADORA1], 101882633 [ADORA3], 108179103 [ADORA1]) (relation type not given).
  adora1b group activates gnas.
  Adenosine is linked to adora2b group (adora2b, adora2aa, adora2ab, LOC141378058) (relation type not given).
  adora2b group activates gnai3 group.
  Sodium cation/Calcium cation is linked to p2rx4a group (relation type not given).
  ache is linked to chata via Choline.
  chata is linked to slc18a3b/slc18a3a via Acetylcholine.
  Sodium cation/Calcium cation is linked to chrnb5a group (relation type not given).
  pomcb/pomca activates mc4r/mc3r.
  mc4r/mc3r activates gnas.
  ATP is linked to slc17a9b/slc17a9a (relation type not given).
  Dopamine is linked to drd1b/drd1a, drd6b group (drd6b, drd7, drd5a, 563567 [DRD5], 567498 [DRD5]), drd3 group (drd3, drd2a, drd2l, drd2b, drd4a, drd4b, drd4-rs) and slc6a3 (relation type not given).
  drd1b/drd1a activates gna11a/gnaq.
  drd3 group activates gnai3 group.
  gnai3 group inhibits adcy5.
  drd6b group activates gnal2/gnal/gnas.
  gnal2/gnal/gnas activates adcy5.
  adcy5 is linked to prkacba group via 3',5'-Cyclic AMP.
  Dopamine is linked to slc18a2/slc18a1 (relation type not given).
  agrp inhibits mc4r/mc3r.
  pomcb/pomca activates ogfr1 group (ogfr1, oprd1a, ogfr, oprd1b, oprk1, oprl1, ogfrl1, oprm1, 556532 [OPRL1], 799881 [OGFR]).
  ogfr1 group activates gnai3 group.
  pdyn activates ogfr1 group.
  penka activates ogfr1 group.
  tac1 activates tacr1a/tacr1b.
  tacr1a/tacr1b activates gna11b/gna11a/gnaq.
  Serotonin is linked to htr2cl1 group (htr2cl1, htr2ab, htr2aa, htr2b), htr7 group (htr7, htr4, htr7a, htr7b, htr6, htr7c, si:dkey-247m21.3, 797212 [HTR4]), htr1aa group (htr1aa, htr1fb, htr1fa, htr5aa, htr1e, htr5ab, htr1d, htr1b, htr1ab), htr3b group (htr3b, htr3a, LOC100334841, LOC101884593, LOC101885757, LOC141380243) and slc6a4a/slc6a4b (relation type not given).
  htr1aa group activates gnai3 group.
  htr7 group activates gnas.
  htr2cl1 group activates gna11b/gna11a/gnaq.
  tac1 activates tacr2.
  tacr2 activates gna11b/gna11a/gnaq.
  tac3a/tac3b activates tacr3a/tacr3l/100333270 [TACR3].
  tacr3a/tacr3l/100333270 [TACR3] activates gna11b/gna11a/gnaq.
  Sodium cation is linked to htr3b group (relation type not given).
  Serotonin is linked to slc18a2/slc18a1 (relation type not given).

## Genes
  htr2cl1 (100000981): 5-hydroxytryptamine (serotonin) receptor 2C, G protein-coupled-like 1 [K04157]
  gabra2b (100001259): gamma-aminobutyric acid receptor subunit alpha [K05175]
  plcb3 (100001532): 1-phosphatidylinositol 4,5-bisphosphate phosphodiesterase beta-3 [K05858; EC 3.1.4.11]
  drd6b (100001636): D(5)-like dopamine receptor [K05840]
  htr1aa (100001828): 5-hydroxytryptamine receptor 1 [K04153]
  tacr2 (100002125): substance-K receptor [K04223]
  si:ch211-132b12.3 (100002232): solute carrier family 6 (neurotransmitter transporter, betaine/GABA) member 12 [K05045]
  drd7 (100002285): dopamine receptor D7 [K05840]
  si:dkey-126h10.1 (100002902): solute carrier family 32 (vesicular inhibitory amino acid transporter) [K15015]
  grin2ca (100003342): glutamate receptor, ionotropic, N-methyl D-aspartate 2Ca precursor [K05211]
  chrnb5a (100003503): nicotinic acetylcholine receptor beta-2 [K04813]
  prkcg (100003514): protein kinase C alpha type isoform X1 [K19663; EC 2.7.11.13]
  tacr1a (100003539): tachykinin receptor 1a [K04222]
  si:ch211-286b5.5 (100003596): guanine nucleotide-binding protein G(I)/G(S)/G(O) subunit gamma-5 [K04542]
  p2ry1 (100003922): P2Y purinoceptor 1 [K04270]
  chrm4b (100004742): muscarinic acetylcholine receptor M4 [K04132]
  htr1fb (100004819): 5-hydroxytryptamine receptor 1 [K04153]
  htr1fa (100005344): 5-hydroxytryptamine receptor 1 [K04153]
  slc5a7a (100005589): solute carrier family 5 (high affinity choline transporter), member 7 [K14387]
  hrh2b (100005590): histamine receptor H2b [K04150]
  grin1b (100005675): glutamate receptor ionotropic, NMDA 1b precursor [K05208]
  prkcba (100006675): protein kinase C, beta a [K19662; EC 2.7.11.13]
  gnai3 (100006888): guanine nucleotide-binding protein G(i) subunit alpha [K04630]
  gng13a (100007047): guanine nucleotide-binding protein G(I)/G(S)/G(O) subunit gamma-13 [K04547]
  100007535: adenosine receptor A1 [K04265]
  p2ry11 (100007926): P2Y purinoceptor 11 [K08387]
  pomcb (100034412): proopiomelanocortin b precursor [K05228]
  si:ch211-132b12.1 (100034467): solute carrier family 6 (neurotransmitter transporter, betaine/GABA) member 12 [K05045]
  adrb2b (100037315): adrenoceptor beta 2, surface b [K04142]
  ogfr1 (100038769): opioid growth factor receptor [K27951]
  htr5aa (100038775): 5-hydroxytryptamine (serotonin) receptor 5A, genome duplicate a [K04161]
  adcy8 (100148976): adenylate cyclase type 8 [K08048; EC 4.6.1.1]
  agrp (100149042): agouti-related protein precursor [K05231]
  adra1ba (100149100): alpha-1A adrenergic receptor [K04136]
  grin2db (100149482): glutamate receptor ionotropic, NMDA 2D [K05212]
  chrm3b (100149598): muscarinic acetylcholine receptor M3 [K04131]
  p2ry12 (100149618): P2Y purinoceptor 12 [K04298]
  slc17a6b (100149756): MFS transporter, ACS family, solute carrier family 17 (sodium-dependent inorganic phosphate cotransporter), member 6/7/8 [K12302]
  grm1b (100150246): metabotropic glutamate receptor 1b precursor [K04603]
  slc6a11b (100150472): solute carrier family 6 (neurotransmitter transporter, GABA) member 11 [K05044]
  chrm4a (100150701): muscarinic acetylcholine receptor M4 [K04132]
  gabra2a (100150704): gamma-aminobutyric acid receptor subunit alpha [K05175]
  adora1b (100150997): adenosine receptor A1 [K04265]
  slc1a7a (100170783): solute carrier family 1 (glutamate transporter), member 7 [K05618]
  chata (100170938): choline O-acetyltransferase [K00623; EC 2.3.1.6]
  tac3a (100320280): tachykinin 3 [K05240]
  p2ry13 (100329592): P2Y purinoceptor 13 [K08388]
  100330487: adenosine receptor A1 [K04265]
  100330554: gamma-aminobutyric acid receptor subunit rho [K05190]
  LOC100330650 (100330650): adrenergic receptor alpha-2B [K04139]
  htr1e (100330681): 5-hydroxytryptamine receptor 1 [K04153]
  LOC100331077 (100331077): histamine receptor H3 [K04151]
  grm7 (100331190): metabotropic glutamate receptor 7 [K04609]
  gabrb1 (100331377): gamma-aminobutyric acid receptor subunit beta [K05181]
  si:ch211-264f5.8 (100331381): glutamate receptor, ionotropic kainate 5 [K05205]
  gng12b (100331581): guanine nucleotide-binding protein G(I)/G(S)/G(O) subunit gamma-12 [K04347]
  slc17a7b (100331980): MFS transporter, ACS family, solute carrier family 17 (sodium-dependent inorganic phosphate cotransporter), member 6/7/8 [K12302]
  gabrb2b (100332196): gamma-aminobutyric acid receptor subunit beta [K05181]
  gnb4a (100332205): guanine nucleotide-binding protein subunit beta-4 [K04538]
  slc6a13 (100332592): solute carrier family 6 (neurotransmitter transporter, GABA) member 13 [K05046]
  grm5b (100332913): metabotropic glutamate receptor 5b precursor [K04604]
  grin3bb (100333101): glutamate receptor ionotropic, NMDA 3B isoform X1 [K05214]
  100333270: tachykinin receptor 3 [K04224]
  grin2cb (100333648): glutamate receptor ionotropic, NMDA 2C [K05211]
  adcy9a (100333702): adenylate cyclase type 9 [K08049; EC 4.6.1.1]
  prkcab (100333967): protein kinase C alpha type isoform X1 [K02677; EC 2.7.11.13]
  grik3 (100334689): glutamate receptor, ionotropic kainate 3 [K05203]
  LOC100334841 (100334841): 5-hydroxytryptamine receptor 3 [K04819]
  LOC100334962 (100334962): histamine receptor H3 [K04151]
  slc1a9 (100463516): solute carrier family 1 (glial high affinity glutamate transporter), member 2 [K05613]
  slc1a7b (100463517): solute carrier family 1 (glutamate transporter), member 7 [K05618]
  100529086
  htr7 (100536080): 5-hydroxytryptamine receptor 7 [K04163]
  drd5a (100536970): D(1B) dopamine receptor [K05840]
  si:dkey-78k11.9 (100537284): P2Y purinoceptor 1 [K04270]
  chrna8 (100537531): CHRNA7-FAM7A fusion protein isoform X2 [K04809]
  plcb4a (100537538): 1-phosphatidylinositol 4,5-bisphosphate phosphodiesterase beta-4 isoform X1 [K05858; EC 3.1.4.11]
  gabra3 (100538116): gamma-aminobutyric acid receptor subunit alpha [K05175]
  LOC101882451 (101882451): nicotinic acetylcholine receptor alpha-7 [K04809]
  101882633: adenosine receptor A3 [K04268]
  htr4 (101882850): 5-hydroxytryptamine receptor 4 isoform X1 [K04160]
  gng4 (101883928): guanine nucleotide-binding protein G(I)/G(S)/G(O) subunit gamma-4 [K04541]
  adcy9b (101884360): adenylate cyclase 9 [K08049; EC 4.6.1.1]
  LOC101884593 (101884593): 5-hydroxytryptamine receptor 3 [K04819]
  101885658: glutamate receptor, ionotropic kainate 2 [K05202]
  LOC101885757 (101885757): 5-hydroxytryptamine receptor 3 [K04819]
  plcb1 (101886206): 1-phosphatidylinositol 4,5-bisphosphate phosphodiesterase beta-1 [K05858; EC 3.1.4.11]
  htr3b (103909974): 5-hydroxytryptamine receptor 3 [K04819]
  108179103: adenosine receptor A1 [K04265]
  grin2ba (110438919): glutamate receptor ionotropic, NMDA 2B isoform X1 [K05210]
  gng3 (114462): guanine nucleotide-binding protein G(I)/G(S)/G(O) subunit gamma-3 [K04540]
  ache (114549): acetylcholinesterase [K01049; EC 3.1.1.7]
  141377546: P2Y purinoceptor 4 [K04271]
  141378004
  LOC141378058 (141378058): adenosine receptor A2a [K04266]
  LOC141380243 (141380243): 5-hydroxytryptamine receptor 3 [K04819]
  gria2a (170450): glutamate receptor 2 [K05198]
  gria2b (170451): glutamate receptor 2 [K05198]
  gria3a (170452): glutamate receptor 3 [K05199]
  glra3 (192124): glycine receptor alpha-3 [K05195]
  p2rx4a (259258): P2X purinoceptor 4a [K05218]
  adra2a (266750): adrenergic receptor alpha-2A [K04138]
  adra2b (266751): adrenergic receptor alpha-2B [K04139]
  adra2c (266752): adrenergic receptor alpha-2C [K04140]
  adra2da (266754): adrenergic receptor alpha-2C [K04140]
  adra2db (266755): adrenergic receptor alpha-2C [K04140]
  drd3 (282554): dopamine receptor D3 [K04146]
  drd2a (282557): dopamine receptor D2 [K04145]
  mc4r (286833): melanocortin 4 receptor [K04202]
  oprd1a (30509): delta-type opioid receptor [K04213]
  glra1 (30676): glycine receptor alpha-1 [K05193]
  ogfr (321658): opioid growth factor receptor [K27951]
  gnb1a (322104): guanine nucleotide-binding protein G(I)/G(S)/G(T) subunit beta-1 [K04536]
  slc1a3a (323439): solute carrier family 1 (glial high affinity glutamate transporter), member 3 [K05614]
  gnaia (323509): guanine nucleotide-binding protein G(i) subunit alpha [K04630]
  gnai2b (327650): guanine nucleotide-binding protein G(i) subunit alpha [K04630]
  gngt2a (335655): guanine nucleotide-binding protein G(I)/G(S)/G(O) subunit gamma-T2 [K04549]
  gngt1 (335656): guanine nucleotide-binding protein G(T) subunit gamma-T1 [K04548]
  slc1a2b (335836): solute carrier family 1 (glial high affinity glutamate transporter), member 2 [K05613]
  gria4b (336069): glutamate receptor 4 [K05200]
  grm2a (336153): metabotropic glutamate receptor 2 [K04605]
  gabrb2a (336252): gamma-aminobutyric acid receptor subunit beta [K05181]
  gnai2a (336421): guanine nucleotide-binding protein G(i) subunit alpha [K04630]
  oprd1b (336529): delta-type opioid receptor [K04213]
  gng5 (337838): guanine nucleotide-binding protein G(I)/G(S)/G(O) subunit gamma-5 [K04542]
  chrm2a (352938): muscarinic acetylcholine receptor M2a [K04130]
  mc3r (353153): melanocortin 3 receptor [K04201]
  pomca (353221): proopiomelanocortin a precursor [K05228]
  360136
  oprk1 (360139): kappa-type opioid receptor [K04214]
  penka (368228): proenkephalin A [K18832]
  gria3b (368416): glutamate receptor 3 [K05199]
  htr5ab (368475): 5-hydroxytryptamine (serotonin) receptor 5A, genome duplicate b [K04161]
  slc6a22.1 (368923): solute carrier family 6 (neurotransmitter transporter, GABA) member 13 [K05046]
  gabbr1a (373873): gamma-aminobutyric acid type B receptor [K04615]
  p2rx5 (373879): P2X purinoceptor 5 [K05219]
  drd2l (378718): dopamine receptor D2 [K04145]
  drd2b (378719): dopamine receptor D2 [K04145]
  p2rx1 (387296): P2X purinoceptor 1 [K05215]
  p2rx2 (387297): P2X purinoceptor 2 [K05216]
  p2rx8 (387299): purinergic receptor P2X, ligand-gated ion channel, 8 [K05219]
  p2rx3b (387300): P2X purinoceptor 3b [K05217]
  p2rx4b (387301): P2X purinoceptor 4b [K05218]
  gabra6a (393704): gamma-aminobutyric acid receptor subunit alpha [K05175]
  gnb5b (393719): guanine nucleotide-binding protein subunit beta-5 [K04539]
  gnao1a (393760): guanine nucleotide-binding protein G(o) subunit alpha [K04534]
  gnao1b (393801): guanine nucleotide-binding protein G(o) subunit alpha [K04534]
  gnai1 (393946): guanine nucleotide-binding protein G(i) subunit alpha [K04630]
  prkcbb (393953): protein kinase C beta type [K19662; EC 2.7.11.13]
  prkacba (393998): protein kinase, cAMP-dependent, catalytic, beta a [K04345; EC 2.7.11.11]
  slc18a3b (394082): MFS transporter, DHA1 family, solute carrier family 18 (vesicular acetylcholine transporter), member A3 [K14636]
  chrna7a (394199): neuronal acetylcholine receptor subunit alpha-7a [K04809]
  394236
  oprl1 (402851): nociceptin receptor [K04216]
  gria1b (403044): glutamate receptor 1 [K05197]
  gnb3b (406483): guanine nucleotide-binding protein G(I)/G(S)/G(T) subunit beta-3 [K07825]
  gng12a (406604): guanine nucleotide-binding protein G(I)/G(S)/G(O) subunit gamma-12a [K04347]
  gnb1b (406796): guanine nucleotide binding protein (G protein), beta polypeptide 1b [K04536]
  plcb4b (407700): 1-phosphatidylinositol 4,5-bisphosphate phosphodiesterase beta-4 isoform X1 [K05858; EC 3.1.4.11]
  gnal2 (407724): guanine nucleotide binding protein (G protein), alpha activating activity polypeptide, olfactory type 2 [K04633]
  gria4a (407735): glutamate receptor 4 [K05200]
  pdyn (414850): proenkephalin B (prodynorphin) [K15840]
  gng7 (436670): guanine nucleotide-binding protein G(I)/G(S)/G(O) subunit gamma-7 [K04543]
  gng13b (436673): guanine nucleotide-binding protein G(I)/G(S)/G(O) subunit gamma-13 [K04547]
  gnb3a (436710): guanine nucleotide-binding protein G(I)/G(S)/G(T) subunit beta-3 [K07825]
  slc17a9b (436908): MFS transporter, ACS family, solute carrier family 17 (sodium-dependent inorganic phosphate cotransporter), member 9 [K12303]
  slc1a1 (436939): solute carrier family 1 (neuronal/epithelial high affinity glutamate transporter), member 1 [K05612]
  prkacab (445076): cAMP-dependent protein kinase catalytic subunit alpha [K04345; EC 2.7.11.11]
  glrbb (445193): glycine receptor beta [K05196]
  grin2da (449864): glutamate receptor ionotropic, NMDA 2D [K05212]
  gnal (492467): guanine nucleotide-binding protein G(olf) subunit alpha [K04633]
  adra1bb (492486): adrenoceptor alpha 1Bb [K04136]
  slc6a1b (492490): solute carrier family 6 (neurotransmitter transporter, GABA) member 1 [K05034]
  gnb4b (492811): guanine nucleotide-binding protein subunit beta-4 [K04538]
  gna11b (493613): guanine nucleotide-binding protein subunit alpha-11b [K04635]
  slc6a5 (494450): solute carrier family 6 (neurotransmitter transporter, glycine) member 5/9 [K05038]
  slc6a9 (494490): solute carrier family 6 (neurotransmitter transporter, glycine) member 5/9 [K05038]
  slc17a6a (494492): MFS transporter, ACS family, solute carrier family 17 (sodium-dependent inorganic phosphate cotransporter), member 6/7/8 [K12302]
  prkcaa (497384): protein kinase C, alpha, a [K02677; EC 2.7.11.13]
  drd4a (503564): dopamine receptor D4 [K04147]
  drd4b (503565): dopamine receptor D4 [K04147]
  drd4-rs (503566): dopamine receptor D4 [K04147]
  gnb2 (541370): guanine nucleotide-binding protein G(I)/G(S)/G(T) subunit beta-2 [K04537]
  gng2 (550256): guanine nucleotide-binding protein G(I)/G(S)/G(O) subunit gamma-2 [K07826]
  gabra4 (550520): gamma-aminobutyric acid receptor subunit alpha [K05175]
  slc18a2 (553304): MFS transporter, DHA1 family, solute carrier family 18 (vesicular amine transporter), member A1/2 [K08155]
  gabrg2 (553402): gamma-aminobutyric acid receptor subunit gamma [K05186]
  gng8 (553609): guanine nucleotide-binding protein G(I)/G(S)/G(O) subunit gamma-8 [K04544]
  chrm5a (553978): muscarinic acetylcholine receptor M5a isoform X1 [K04133]
  tacr3a (555482): tachykinin receptor 3a [K04224]
  chrm2b (555516): muscarinic acetylcholine receptor M2 [K04130]
  grm1a (555576): metabotropic glutamate receptor 1 isoform X1 [K04603]
  tac1 (555634): tachykinin 1 [K05239]
  chrna6 (555747): nicotinic acetylcholine receptor alpha-6 [K04808]
  grik2 (556013): glutamate receptor, ionotropic kainate 2 [K05202]
  slc1a3b (556181): solute carrier family 1 (glial high affinity glutamate transporter), member 3 [K05614]
  gabrg1 (556202): gamma-aminobutyric acid receptor subunit gamma [K05186]
  htr1d (556429): 5-hydroxytryptamine receptor 1 [K04153]
  556532: nociceptin receptor [K04216]
  grik4 (556582): glutamate receptor, ionotropic kainate 4 [K05204]
  chrna4b (556619): nicotinic acetylcholine receptor alpha-4 [K04806]
  adcy1a (557026): adenylate cyclase type 1 [K08041; EC 4.6.1.1]
  adrb1 (557194): beta-1 adrenergic receptor [K04141]
  adra1ab (557259): alpha-1A adrenergic receptor [K04135]
  gnas (557353): guanine nucleotide-binding protein G(s) subunit alpha isoform X1 [K04632]
  adcy2b (557902): adenylate cyclase type 2b [K08042; EC 4.6.1.1]
  gabbr1b (558708): gamma-aminobutyric acid type B receptor [K04615]
  slc6a11a (558960): solute carrier family 6 (neurotransmitter transporter, betaine/GABA) member 12 [K05045]
  si:dkey-247m21.3 (559089): 5-hydroxytryptamine receptor 4 isoform X1 [K04160]
  tacr3l (559201): tachykinin receptor 3-like [K04224]
  slc1a6 (559270): solute carrier family 1 (high affinity glutamate/aspartate transporter), member 6 [K05617]
  slc18a3a (559347): MFS transporter, DHA1 family, solute carrier family 18 (vesicular acetylcholine transporter), member A3 [K14636]
  gabra6b (559693): gamma-aminobutyric acid receptor subunit alpha [K05175]
  htr2ab (559806): 5-hydroxytryptamine receptor 2A [K04157]
  ogfrl1 (559942): opioid growth factor receptor [K27951]
  grin2bb (559976): glutamate receptor, ionotropic, N-methyl D-aspartate 2B, genome duplicate b [K05210]
  adora2b (560100): adenosine receptor A2b [K04267]
  gabbr2 (560267): gamma-aminobutyric acid type B receptor [K04615]
  si:ch211-132f19.7 (560410): adenylate cyclase type 8 [K08048; EC 4.6.1.1]
  560647: gamma-aminobutyric acid type B receptor [K04615]
  si:dkey-206f10.1 (560719): adenylate cyclase type 8 [K08048; EC 4.6.1.1]
  slc1a2a (560802): solute carrier family 1 (glial high affinity glutamate transporter), member 2 [K05613]
  adcy6b (560807): adenylate cyclase type 6 [K08046; EC 4.6.1.1]
  htr2aa (560808): 5-hydroxytryptamine receptor 2A isoform X2 [K04157]
  slc6a22.2 (561024): solute carrier family 6 (neurotransmitter transporter, GABA) member 13 [K05046]
  561083: gamma-aminobutyric acid receptor subunit rho [K05190]
  chrm5b (561491): muscarinic acetylcholine receptor M5b [K04133]
  grik1b (561540): glutamate receptor, ionotropic kainate 1 [K05201]
  htr1b (561647): 5-hydroxytryptamine receptor 1 [K04153]
  adora2aa (561701): adenosine A2a receptor a [K04266]
  gabrz (561738): gamma-aminobutyric acid receptor subunit pi [K05189]
  hrh3 (561773): histamine receptor H3 [K04151]
  chrnb2 (561906): nicotinic acetylcholine receptor beta-2 [K04813]
  htr7a (562111): 5-hydroxytryptamine receptor 7 [K04163]
  adora3a.1 (562364): adenosine receptor A1 [K04265]
  adcy5 (562619): adenylate cyclase type 5 [K08045; EC 4.6.1.1]
  gnb5a (562813): guanine nucleotide-binding protein subunit beta-5 [K04539]
  gabrzb (562831): gamma-aminobutyric acid receptor subunit pi [K05189]
  prkacbb (563147): protein kinase, cAMP-dependent, catalytic, beta b [K04345; EC 2.7.11.11]
  grin2aa (563297): glutamate receptor ionotropic, NMDA 2A [K05209]
  slc17a8 (563467): MFS transporter, ACS family, solute carrier family 17 (sodium-dependent inorganic phosphate cotransporter), member 6/7/8 [K12302]
  563567: dopamine receptor D5 [K05840]
  adcy2a (563724): adenylate cyclase type 2 isoform X2 [K08042; EC 4.6.1.1]
  gna11a (563953): guanine nucleotide-binding protein subunit alpha-11a [K04634]
  tacr1b (564017): tachykinin receptor 1b [K04222]
  prkacaa (564064): protein kinase, cAMP-dependent, catalytic, alpha, genome duplicate a [K04345; EC 2.7.11.11]
  grm2b (564461): metabotropic glutamate receptor 2 [K04605]
  slc1a8b (564474): solute carrier family 1 (glutamate transporter), member 7 [K05618]
  si:ch211-132b12.6 (564583): solute carrier family 6 (neurotransmitter transporter, betaine/GABA) member 12 [K05045]
  adcy3b (564719): adenylate cyclase type 3 [K08043; EC 4.6.1.1]
  grin3a (564832): LOW QUALITY PROTEIN: glutamate receptor ionotropic, NMDA 3A [K05213]
  grm3 (565256): metabotropic glutamate receptor 3 [K04606]
  htr7b (565304): 5-hydroxytryptamine receptor 7-like isoform X1 [K04163]
  grm6b (565450): metabotropic glutamate receptor 6 [K04608]
  slc6a2 (565776): solute carrier family 6 (neurotransmitter transporter, noradrenalin) member 2 [K05035]
  adrb2a (565838): adrenoceptor beta 2, surface a [K04142]
  p2ry6 (566099): P2Y purinoceptor 6 [K04272]
  adora2ab (566118): adenosine A2a receptor b [K04266]
  chrna11 (566141): cholinergic receptor, nicotinic, alpha 11 precursor [K04809]
  grin3ba (566411): glutamate receptor ionotropic, NMDA 3B [K05214]
  gabrb4 (566514): gamma-aminobutyric acid receptor subunit theta [K05192]
  gabrp (566633): gamma-aminobutyric acid receptor subunit pi [K05189]
  gabrb3 (566922): gamma-aminobutyric acid receptor subunit beta [K05181]
  gabrg3 (567057): gamma-aminobutyric acid receptor subunit gamma [K05186]
  grm4 (567181): metabotropic glutamate receptor 4 [K04607]
  567498: dopamine receptor D5 [K05840]
  drd1b (568126): dopamine receptor D1b [K04144]
  htr6 (568269): 5-hydroxytryptamine receptor 6 [K04162]
  grm5a (568406): glutamate receptor, metabotropic 5a [K04604]
  chrna3 (568467): nicotinic acetylcholine receptor alpha-3 [K04805]
  grm6a (568484): metabotropic glutamate receptor 6 [K04608]
  chrnb4 (568566): nicotinic acetylcholine receptor beta-4 [K04815]
  adra1d (568614): alpha-1D adrenergic receptor [K04137]
  adcy7 (568726): adenylate cyclase type 7 [K08047; EC 4.6.1.1]
  gabrr1 (568984): gamma-aminobutyric acid receptor subunit rho [K05190]
  568985
  gabrr2b (569032): gamma-aminobutyric acid receptor subunit rho [K05190]
  plcb2 (569376): 1-phosphatidylinositol 4,5-bisphosphate phosphodiesterase beta-2 isoform X1 [K05858; EC 3.1.4.11]
  adcy1b (569499): adenylate cyclase type 1b [K08041; EC 4.6.1.1]
  tac3b (569642): tachykinin 3 [K05240]
  chrnb5b (569662): nicotinic acetylcholine receptor beta-2 [K04813]
  grm8b (569768): metabotropic glutamate receptor 8 [K04610]
  gnaq (570108): guanine nucleotide-binding protein G(q) subunit alpha [K04634]
  grin2ab (570493): glutamate receptor ionotropic, NMDA 2A isoform X1 [K05209]
  adcy6a (570652): adenylate cyclase type 6 isoform X1 [K08046; EC 4.6.1.1]
  slc1a8a (570702): solute carrier family 1 (glutamate transporter), member 7 [K05618]
  gabrr3a (570876): gamma-aminobutyric acid receptor subunit rho [K05190]
  adora3a.2 (571410): adenosine receptor A1 [K04265]
  gabrd (571422): gamma-aminobutyric acid receptor subunit delta [K05184]
  slc18a1 (571483): MFS transporter, DHA1 family, solute carrier family 18 (vesicular amine transporter), member A1/2 [K08155]
  p2ry2.1 (571633): P2Y purinoceptor 2 [K04269]
  htr3a (571641): 5-hydroxytryptamine receptor 3 [K04819]
  chrm3a (571679): muscarinic acetylcholine receptor M3 [K04131]
  adcy3a (571825): adenylate cyclase type 3 [K08043; EC 4.6.1.1]
  si:ch211-132b12.2 (571877): solute carrier family 6 (neurotransmitter transporter, betaine/GABA) member 12 [K05045]
  htr7c (572143): 5-hydroxytryptamine receptor 7 [K04163]
  p2rx3a (58147): P2X purinoceptor 3a [K05217]
  oprm1 (65088): mu-type opioid receptor [K04215]
  slc6a4a (664719): solute carrier family 6 (neurotransmitter transporter, serotonin) member 4 [K05037]
  slc6a4b (664770): solute carrier family 6 (neurotransmitter transporter, serotonin) member 4 [K05037]
  slc6a1a (692318): solute carrier family 6 (neurotransmitter transporter, GABA) member 1 [K05034]
  hrh1 (735302): histamine H1 receptor [K04149]
  hrh2a (735303): histamine receptor H2a [K04150]
  gabrr2a (751659): gamma-aminobutyric acid receptor subunit rho [K05190]
  htr2b (751784): 5-hydroxytryptamine receptor 2B [K04157]
  grin1a (767745): glutamate receptor ionotropic, NMDA 1a precursor [K05208]
  gabra1 (768183): gamma-aminobutyric acid receptor subunit alpha [K05175]
  zgc:158427 (790932): solute carrier family 6 (neurotransmitter transporter, betaine/GABA) member 12 [K05045]
  grm8a (792371): metabotropic glutamate receptor 8 [K04610]
  drd1a (792634): D(1) dopamine receptor [K04144]
  chrm1a (792708): muscarinic acetylcholine receptor M1 [K04129]
  793750
  chrm1b (794658): muscarinic acetylcholine receptor M3 [K04129]
  slc17a7a (795293): MFS transporter, ACS family, solute carrier family 17 (sodium-dependent inorganic phosphate cotransporter), member 6/7/8 [K12302]
  gng10 (796780): guanine nucleotide-binding protein G(I)/G(S)/G(O) subunit gamma-10 [K04545]
  797212: 5-hydroxytryptamine receptor 4 [K04160]
  gngt2b (797361): guanine nucleotide-binding protein G(I)/G(S)/G(O) subunit gamma-T2 [K04549]
  htr1ab (797538): 5-hydroxytryptamine receptor 1 [K04153]
  grik1a (798001): glutamate receptor, ionotropic kainate 1 [K05201]
  adra1aa (798498): adrenoceptor alpha 1Aa [K04135]
  slc32a1 (798575): solute carrier family 32 (vesicular inhibitory amino acid transporter) [K15015]
  gria1a (798689): glutamate receptor 1 [K05197]
  grik5 (798791): glutamate receptor, ionotropic kainate 5 [K05205]
  gabra5 (799124): gamma-aminobutyric acid receptor subunit alpha [K05175]
  799259: solute carrier family 5 (high affinity choline transporter), member 7 [K14387]
  slc17a9a (799506): MFS transporter, ACS family, solute carrier family 17 (sodium-dependent inorganic phosphate cotransporter), member 9 [K12303]
  p2ry2.3 (799661): P2Y purinoceptor 2 [K04269]
  p2ry2.2 (799741): P2Y purinoceptor 2 [K04269]
  799881: opioid growth factor receptor [K27951]
  slc6a3 (80787): solute carrier family 6 (neurotransmitter transporter, dopamine) member 3 [K05036]
  glrba (83412): glycine receptor beta [K05196]
